MapMan bin: Protein biosynthesis > organelle machinery > translation initiation > initiation factor (IF-2)
Species: Fragaria vesca
Database: MapMan bin assignment (PLAZA 5.0)
Identifier: 17.7.3.3
Parent bin: Protein biosynthesis > organelle machinery > translation initiation

Genes assigned to this bin (3):
- FvH4_3g16100
- FvH4_5g03810
- FvH4_5g26110
